MapMan bin: Photosynthesis > calvin cycle > fructose 1,6-bisphosphate aldolase
Species: Zea mays
Database: MapMan bin assignment (PLAZA 5.0)
Identifier: 1.2.5
Parent bin: Photosynthesis > calvin cycle

Genes assigned to this bin (4):
- LOC100272845 (uncharacterized LOC100272845)
- LOC100273196 (uncharacterized LOC100273196)
- LOC100286050 (fructose-bisphosphate aldolase)
- LOC100502020 (fructose-bisphosphate aldolase 3, chloroplastic)
